# Vesicle trafficking > post-Golgi trafficking > vesicle tethering > RAB-GTPase activation

Organism: Gossypium hirsutum
Source: MapMan bin assignment (PLAZA 5.0)

Vesicle trafficking > post-Golgi trafficking > vesicle tethering > RAB-GTPase activation > RAB-GTPase-activating protein (RAB-GAP) (64):
- Gohir.D02G110800
- Gohir.D07G091100
- Gohir.D08G258900
- Gohir.D01G206933
- Gohir.D05G017200
- Gohir.A10G141300
- Gohir.D13G213200
- Gohir.A10G141100
- Gohir.D10G125800
- Gohir.D07G220700
- Gohir.A07G214200
- Gohir.D05G298800
- Gohir.A05G299100
- Gohir.A11G279100
- Gohir.A08G020000
- Gohir.D11G018700
- Gohir.A05G016100
- Gohir.A01G075900
- Gohir.D08G114200
- Gohir.D05G365800
- Gohir.A11G131950
- Gohir.D08G090300
- Gohir.A10G208300
- Gohir.A01G218050
- Gohir.D08G046200
- Gohir.A08G238200
- Gohir.A12G239900
- Gohir.A04G020900
- Gohir.D10G216600
- Gohir.A13G021100
- Gohir.D04G116500
- Gohir.A11G016000
- Gohir.A13G208800
- Gohir.A05G014800
- Gohir.D10G125600
- Gohir.A03G094900
- Gohir.D11G137900
- Gohir.D12G241100
- Gohir.D01G063200
- Gohir.D07G195480
- Gohir.A08G080400
- Gohir.D11G137833
- Gohir.D07G174000
- Gohir.A04G077333
- Gohir.A01G054400
- Gohir.A02G092700
- Gohir.A08G101725
- Gohir.D02G025300
- Gohir.A07G086000
- Gohir.D11G290000
- Gohir.A07G177200
- Gohir.D11G012900
- Gohir.A11G019000
- Gohir.D08G030600
- Gohir.A02G021100
- Gohir.D06G053000
- Gohir.D05G016000
- Gohir.A02G092901
- Gohir.D13G021600
- Gohir.A08G035500
- Gohir.A07G189100
- Gohir.D02G111200
- Gohir.A06G054000
- Gohir.D01G042724

Identifier: 22.3.4.2
Parent bin: Vesicle trafficking > post-Golgi trafficking > vesicle tethering
Child terms with annotated genes: Vesicle trafficking > post-Golgi trafficking > vesicle tethering > RAB-GTPase activation > RAB-GTPase-activating protein (RAB-GAP) (64)
